Protein translocation > peroxisome > importomer translocation system > cargo-receptor system
Anthoceros agrestis, MapMan bin assignment (PLAZA 5.0)

Identifier: 23.4.1.1
Parent bin: Protein translocation > peroxisome > importomer translocation system
Child terms with annotated genes: Protein translocation > peroxisome > importomer translocation system > cargo-receptor system > component Pex7 (1)

Protein translocation > peroxisome > importomer translocation system > cargo-receptor system > component Pex7 (1):
AagrBONN_evm.TU.Sc2ySwM_117.3414
